Redox homeostasis > ascorbate-based redox regulation > glutathione reductase (GR)
Acer truncatum, MapMan bin assignment (PLAZA 5.0)

Identifier: 10.5.4
Parent bin: Redox homeostasis > ascorbate-based redox regulation

Genes assigned to this bin (2):
- Atru.chr5.1580
- Atru.chr4.1738
